Organism: Rattus norvegicus (translated from human by orthology)
Evidence: text mining, prediction, high-throughput screens or automatic expansion of pathway diagrams; not curated as such by hand

Text-mined or predicted regulation:
Myc (Myc proto-oncogene protein) induces transcription of [this gene product] [ExTRI; PMID 16173081, 18281035]
Transcription factors without a cited paper, each regulates transcription of [this gene product]: A0A8I5ZMQ8, A6KC47, Esr1, Foxa1, Foxp1, Hnf4a, Tfap2c [PAZAR, DoRothEA confidence D]; A0A8I5ZW83, A0A8I6AMA1, A6HTZ6, A6I0N3, A6IHA5, Bcl6, Ebf1, Grhl2, Kdm5b, Klf5, Klf6, Mbd2, Nr1h2, Nr2f1, Nr2f6, Pax5, Snai2, Sox9, Srebf2, Tp63 [ReMap, DoRothEA confidence D]; Egr1, Tp53 [PAZAR, ReMap, DoRothEA confidence B]; Ep300 [ENCODE-distal]; Maz, Rxra, Zeb1 [HOCOMOCO, ReMap, DoRothEA confidence C]; Tcf3, Zbtb7a [ARACNe-GTEx, ReMap, DoRothEA confidence C]

Target: Plxnb2
Identifier: A0A0G2K2Y9